A KEGG organism pathway
Organism: Comamonas kerstersii (Prokaryotes > Bacteria > Betaproteobacteria > Comamonas)
Derived from the reference map by orthology, which does not show that the pathway is active here.

Reaction sequence 1
(1) Oxaloacetate + Propanoyl-CoA <=> 2-Methylcitrate. 2-Methylcitrate + CoA <=> Propanoyl-CoA + Oxaloacetate + H2O (R00931, EC 2.3.3.5). Catalysed by 2-methylcitrate synthase: B5M06_10010.
(2) 2-Methylcitrate => 2-Methyl-trans-aconitate. 2-Methylcitrate <=> 2-Methyl-trans-aconitate + H2O (R11263, EC 4.2.1.117). Catalysed by 2-methylcitrate dehydratase (2-methyl-trans-aconitate forming): B5M06_10000.
(3) 2-Methyl-trans-aconitate <=> (Z)-But-2-ene-1,2,3-tricarboxylate (R11264, EC 5.3.3.-). Catalysed by 2-methylaconitate isomerase: B5M06_09995.
(4) (Z)-But-2-ene-1,2,3-tricarboxylate <=> (2S,3R)-3-Hydroxybutane-1,2,3-tricarboxylate. (2S,3R)-3-Hydroxybutane-1,2,3-tricarboxylate <=> (Z)-But-2-ene-1,2,3-tricarboxylate + H2O (R04425, EC 4.2.1.99). Catalysed by aconitate hydratase 2 / 2-methylisocitrate dehydratase: B5M06_10940.
(5) (2S,3R)-3-Hydroxybutane-1,2,3-tricarboxylate <=> Succinate. (2S,3R)-3-Hydroxybutane-1,2,3-tricarboxylate <=> Pyruvate + Succinate (R00409, EC 4.1.3.30). Catalysed by isocitrate/methylisocitrate lyase: B5M06_15990.
(6) Succinate => Fumarate. Quinone + Succinate <=> Hydroquinone + Fumarate (R02164, EC 1.3.5.1). Catalysed by succinate dehydrogenase flavoprotein subunit: B5M06_10905; succinate dehydrogenase iron-sulfur subunit: sdhB (B5M06_10900); succinate dehydrogenase cytochrome b subunit: B5M06_10915; succinate dehydrogenase membrane anchor subunit: B5M06_10910.
(7) Fumarate => (S)-Malate. (S)-Malate <=> Fumarate + H2O (R01082, EC 4.2.1.2). Catalysed by fumarate hydratase, class I: B5M06_00205; fumarate hydratase, class II: B5M06_00215.
(8) (S)-Malate => Oxaloacetate. (S)-Malate + NAD+ <=> Oxaloacetate + NADH + H+ (R00342, EC 1.1.1.37). Catalysed by malate dehydrogenase: B5M06_10925. Alternatively: (S)-Malate + Quinone <=> Oxaloacetate + Hydroquinone (R00361, EC 1.1.5.4). Catalysed by malate dehydrogenase (quinone): B5M06_10375.

Reaction sequence 2 (genes listed for only part of it)
(1) Propanoyl-CoA => (S)-Methylmalonyl-CoA. ATP + Propanoyl-CoA + HCO3- <=> ADP + Orthophosphate + (S)-Methylmalonyl-CoA (R01859, EC 6.4.1.3). Catalysed by propionyl-CoA carboxylase alpha subunit: B5M06_14330; propionyl-CoA carboxylase beta subunit: B5M06_14335; acetyl-CoA/propionyl-CoA/long-chain acyl-CoA carboxylase, biotin carboxylase, biotin carboxyl carrier protein: B5M06_00370.
(2) (S)-Methylmalonyl-CoA <=> (R)-Methylmalonyl-CoA. Reaction R02765. No gene is listed for this step.
(3) (R)-Methylmalonyl-CoA <=> Succinyl-CoA (R00833, EC 5.4.99.2). Catalysed by methylmalonyl-CoA mutase: B5M06_14345.

Further reactions
Propanoyl-CoA <=> Propenoyl-CoA. Electron-transferring flavoprotein + Propanoyl-CoA <=> Reduced electron-transferring flavoprotein + Propenoyl-CoA (R04432, EC 1.3.8.1). Catalysed by butyryl-CoA dehydrogenase: B5M06_07645.
Propenoyl-CoA <=> 3-Hydroxypropionyl-CoA. 3-Hydroxypropionyl-CoA <=> Propenoyl-CoA + H2O (R03045, EC 4.2.1.17). Catalysed by enoyl-CoA hydratase: B5M06_08615.
3-Oxopropanoate => Acetyl-CoA. 3-Oxopropanoate + CoA + NAD+ <=> Acetyl-CoA + CO2 + NADH + H+ (R00705, EC 1.2.1.18, 1.2.1.27). Catalysed by malonate-semialdehyde dehydrogenase (acetylating) / methylmalonate-semialdehyde dehydrogenase: B5M06_09520, B5M06_14160.
3-Oxopropanoate => Acetyl-CoA. 3-Oxopropanoate + CoA + NADP+ <=> Acetyl-CoA + CO2 + NADPH + H+ (R00706, EC 1.2.1.18). Catalysed by malonate-semialdehyde dehydrogenase (acetylating) / methylmalonate-semialdehyde dehydrogenase: B5M06_09520, B5M06_14160.
Propanoyl-CoA <=> Propionyladenylate. Propionyladenylate + CoA <=> AMP + Propanoyl-CoA (R00926, EC 6.2.1.1, 6.2.1.17). Catalysed by acetyl-CoA synthetase: B5M06_16310; propionyl-CoA synthetase: B5M06_12470.
Propionyladenylate <=> Propanoate. ATP + Propanoate <=> Diphosphate + Propionyladenylate (R01354, EC 6.2.1.1, 6.2.1.17). Catalysed by acetyl-CoA synthetase: B5M06_16310; propionyl-CoA synthetase: B5M06_12470.
Propanoyl phosphate <=> Propanoyl-CoA. Propanoyl-CoA + Orthophosphate <=> Propanoyl phosphate + CoA (R00921, EC 2.3.1.8). Catalysed by phosphate acetyltransferase: B5M06_07390.
Enzyme N6-(dihydrolipoyl)lysine => Enzyme N6-(lipoyl)lysine. Enzyme N6-(dihydrolipoyl)lysine + NAD+ <=> Enzyme N6-(lipoyl)lysine + NADH + H+ (R07618, EC 1.8.1.4). Catalysed by dihydrolipoyl dehydrogenase: B5M06_15130, B5M06_15830.
Propanoate <=> Propanoyl phosphate. ATP + Propanoate <=> ADP + Propanoyl phosphate (R01353, EC 2.7.2.1). Catalysed by acetate kinase: B5M06_07395.
3-Oxopropanoate <=> beta-Alanine. L-Alanine + 3-Oxopropanoate <=> Pyruvate + beta-Alanine (R00907, EC 2.6.1.18). Catalysed by beta-alanine--pyruvate transaminase: B5M06_09515.
Acetyl-CoA => Malonyl-CoA. ATP + Acetyl-CoA + HCO3- <=> ADP + Orthophosphate + Malonyl-CoA (R00742, EC 6.4.1.2). Catalysed by acetyl-CoA carboxylase, biotin carboxylase subunit: B5M06_02245; acetyl-CoA carboxylase carboxyl transferase subunit alpha: B5M06_00955; acetyl-CoA carboxylase carboxyl transferase subunit beta: B5M06_02040; acetyl-CoA carboxylase biotin carboxyl carrier protein: B5M06_02250; acetyl-CoA/propionyl-CoA/long-chain acyl-CoA carboxylase, biotin carboxylase, biotin carboxyl carrier protein: B5M06_00370.
(S)-Methylmalonate semialdehyde => Propanoyl-CoA. (S)-Methylmalonate semialdehyde + CoA + NAD+ <=> Propanoyl-CoA + CO2 + NADH + H+ (R00935, EC 1.2.1.27). Catalysed by malonate-semialdehyde dehydrogenase (acetylating) / methylmalonate-semialdehyde dehydrogenase: B5M06_09520, B5M06_14160.
Succinate <=> Succinyl-CoA. ATP + Succinate + CoA <=> ADP + Orthophosphate + Succinyl-CoA (R00405, EC 6.2.1.5). Catalysed by succinyl-CoA synthetase alpha subunit: B5M06_05790; succinyl-CoA synthetase beta subunit: B5M06_05785.
Hydroxyacetone => Propane-1,2-diol. Propane-1,2-diol + NAD+ <=> Hydroxyacetone + NADH + H+ (R10717, EC 1.1.1.6). Catalysed by glycerol dehydrogenase: B5M06_01485.
(S)-Lactaldehyde <=> Methylglyoxal. (S)-Lactaldehyde + NAD+ <=> Methylglyoxal + NADH + H+ (R10715, EC 1.1.1.6). Catalysed by glycerol dehydrogenase: B5M06_01485.

Name of this pathway: Propanoate metabolism - Comamonas kerstersii
KEGG pathway cke00640
Class: Metabolism > Carbohydrate metabolism

Modules complete in this genome
Methylcitrate cycle (M00982)
